Riboflavin biosynthesis in Fusarium phyllophilum

Class: Cofactor biosynthesis. Proteins placed by automatic annotation (unreviewed entries).

Sub-pathway: 2-hydroxy-3-oxobutyl phosphate from D-ribulose 5-phosphate
Step 1 of 1: 3,4-dihydroxy-2-butanone-4-phosphate synthase (EC 4.1.99.12). Genes: FPHYL_9264 (A0A8H5J8J9)
  D-ribulose 5-phosphate = (2S)-2-hydroxy-3-oxobutyl phosphate + formate + H(+) [RHEA:18457]

Sub-pathway: riboflavin from 2-hydroxy-3-oxobutyl phosphate and 5-amino-6-(D-ribitylamino)uracil
Step 1 of 2: 6,7-dimethyl-8-ribityllumazine synthase (EC 2.5.1.78). Genes: FPHYL_1916 (A0A8H5KA59)
  (2S)-2-hydroxy-3-oxobutyl phosphate + 5-amino-6-(D-ribitylamino)uracil = 6,7-dimethyl-8-(1-D-ribityl)lumazine + phosphate + 2 H2O + H(+) [RHEA:26152]
